MapMan bin: RNA processing > messenger ribonucleoparticle (mRNP) export > TREX/THO mRNP trafficking complex > THO subcomplex > component THOC1/HPR1
Species: Zoysia japonica ssp. nagirizaki
Database: MapMan bin assignment (PLAZA 5.0)
Identifier: 16.10.1.1.1
Parent bin: RNA processing > messenger ribonucleoparticle (mRNP) export > TREX/THO mRNP trafficking complex > THO subcomplex

Genes assigned to this bin (1):
- Zjn_sc00002.1.g17250.1.am.mkhc
